# Protein homeostasis > ubiquitin-proteasome system > membrane-associated protein degradation > ER-associated protein degradation (ERAD) > delivery to proteasome > ubiquitin shuttling factor (RAD23)

Organism: Marchantia polymorpha
Source: MapMan bin assignment (PLAZA 5.0)

Genes assigned to this bin (1):
- Mapoly0002s0249

Identifier: 19.2.4.2.4.1
Parent bin: Protein homeostasis > ubiquitin-proteasome system > membrane-associated protein degradation > ER-associated protein degradation (ERAD) > delivery to proteasome
